Clusters of the STRING functional association network
Organism: Sorghum bicolor

Dienelactone hydrolase, and Calcium/phospholipid-binding: A0A1Z5R8R8, A0A1Z5R8Z1, C5WTL2_SORBI, C5XC40_SORBI, C5XYN4_SORBI, C5YL20_SORBI, C5YXD7_SORBI, C5YXM1_SORBI, C5YXM2_SORBI, C5YXM3_SORBI, C5YXM5_SORBI, C5Z2K9_SORBI, C5Z6Y9_SORBI
Calcium/phospholipid-binding, and Dienelactone hydrolase: A0A1Z5R8Z1, C5WTL2_SORBI, C5XC40_SORBI, C5YXD7_SORBI, C5YXM5_SORBI
Dienelactone hydrolase, and Calcium/phospholipid-binding: A0A1Z5R8R8, C5YL20_SORBI, C5YXM2_SORBI, C5YXM3_SORBI, C5Z2K9_SORBI, C5Z6Y9_SORBI
Mechanosensitive ion channel, and Sodium/solute symporter: A0A194YRZ3, A0A1B6PMI9, A0A1B6Q0T1, A0A1B6QMF4, C5X8B7_SORBI, C5Y1C6_SORBI, C5Y7Z0_SORBI, C5YEG8_SORBI, Sb0139s002020, SB35P03.15
Mechanosensitive ion channel, and Sodium/solute symporter: A0A1B6QMF4, C5X8B7_SORBI, C5Y1C6_SORBI, Sb0139s002020, SB35P03.15
RNA recognition motif: A0A194YJG5, A0A194YNG5, A0A194YR69, A0A194YRG5, A0A1B6PLI3, A0A1B6PMW1, A0A1B6PQU6, A0A1B6Q841, A0A1B6Q9K7, A0A1B6QCZ3, A0A1B6QEI5, A0A1B6QFH6, A0A1B6QHS8, A0A1B6QIU5, A0A1B6QKD1, A0A1B6QM69, A0A1B6QP76, A0A1W0VS33, A0A1W0VV56, A0A1Z5RHT3, A0A1Z5RJJ1, A0A1Z5RP40, C5WNL3_SORBI, C5WNX0_SORBI, C5WPC9_SORBI, C5WXU5_SORBI, C5X1V8_SORBI, C5X377_SORBI, C5X734_SORBI, C5X7L6_SORBI, C5X8R1_SORBI, C5XAW4_SORBI, C5XB79_SORBI, C5XC00_SORBI, C5XCH7_SORBI, C5XCI6_SORBI, C5XFS5_SORBI, C5XG78_SORBI, C5XJF1_SORBI, C5XN72_SORBI, C5XR18_SORBI, C5XRD1_SORBI, C5XVU6_SORBI, C5XX13_SORBI, C5XYF2_SORBI, C5Y6G8_SORBI, C5Y8K9_SORBI, C5YB46_SORBI, C5YFZ4_SORBI, C5YIB3_SORBI, C5YIF0_SORBI, C5YIU6_SORBI, C5YKL5_SORBI, C5YN17_SORBI, C5YN98_SORBI, C5YNX7_SORBI, C5YSY6_SORBI, C5YX95_SORBI, C5Z4R7_SORBI, C5Z665_SORBI
Glycosyl hydrolase family 1, and Glucan catabolic process: SORBI_K041000, A0A194YIW7, A0A194YMI7, A0A1B6P668, A0A1B6P895, A0A1B6P8X8, A0A1B6PLI8, A0A1B6PLK8, A0A1B6PM06, A0A1B6PM07, A0A1B6Q2K6, A0A1B6QDK6, A0A1B6QEG6, A0A1B6QHZ6, A0A1B6QI05, A0A1B6QIM7, A0A1B6QPP0, A0A1B6QPP7, A0A1W0VUL3, A0A1W0W606, A0A1W0W7N5, A0A1Z5RDX2, A0A1Z5RE31, A0A1Z5REE0, A0A1Z5RKV2, C5WNS8_SORBI, C5WNT0_SORBI, C5WR45_SORBI, C5X143_SORBI, C5X1P0_SORBI, C5X3X5_SORBI, C5XFD2_SORBI, C5XIT7_SORBI, C5XKE9_SORBI, C5XLK0_SORBI, C5XTL8_SORBI, C5XTT9_SORBI, C5XTU0_SORBI, C5XZB0_SORBI, C5Y8W1_SORBI, C5YAD5_SORBI, C5YAG9_SORBI, C5YBG9_SORBI, C5YC17_SORBI, C5YC18_SORBI, C5YC21_SORBI, C5YC22_SORBI, C5YIX7_SORBI, C5YTW1_SORBI, C5YUQ8_SORBI, C5YWW3_SORBI, C5Z4Q6_SORBI, C5Z877_SORBI, Sb0067s002010
Glycosyl hydrolase family 1, and Glycoside hydrolase, family 3, N-terminal: SORBI_K041000, A0A194YIW7, A0A194YMI7, A0A1B6P668, A0A1B6P895, A0A1B6P8X8, A0A1B6PLI8, A0A1B6PLK8, A0A1B6PM06, A0A1B6PM07, A0A1B6Q2K6, A0A1B6QDK6, A0A1B6QEG6, A0A1B6QHZ6, A0A1B6QI05, A0A1B6QIM7, A0A1B6QPP0, A0A1B6QPP7, A0A1W0VUL3, A0A1W0W606, A0A1W0W7N5, A0A1Z5RDX2, A0A1Z5RE31, A0A1Z5REE0, A0A1Z5RKV2, C5WNS8_SORBI, C5WNT0_SORBI, C5WR45_SORBI, C5X143_SORBI, C5X1P0_SORBI, C5X3X5_SORBI, C5XFD2_SORBI, C5XIT7_SORBI, C5XLK0_SORBI, C5XTL8_SORBI, C5XTT9_SORBI, C5XTU0_SORBI, C5Y8W1_SORBI, C5YAD5_SORBI, C5YAG9_SORBI, C5YC17_SORBI, C5YC18_SORBI, C5YC21_SORBI, C5YC22_SORBI, C5YTW1_SORBI, C5YUQ8_SORBI, C5YWW3_SORBI, C5Z4Q6_SORBI, C5Z877_SORBI
Glycosyl hydrolase family 1, and Glycoside hydrolase, family 3, N-terminal: A0A194YIW7, A0A1B6P668, A0A1B6P895, A0A1B6PLI8, A0A1B6PLK8, A0A1B6PM06, A0A1B6PM07, A0A1B6Q2K6, A0A1B6QDK6, A0A1B6QHZ6, A0A1B6QI05, A0A1B6QIM7, A0A1B6QPP0, A0A1B6QPP7, A0A1W0VUL3, A0A1W0W606, A0A1W0W7N5, A0A1Z5RDX2, A0A1Z5RE31, A0A1Z5REE0, A0A1Z5RKV2, C5WNS8_SORBI, C5WNT0_SORBI, C5WR45_SORBI, C5X143_SORBI, C5X1P0_SORBI, C5X3X5_SORBI, C5XFD2_SORBI, C5XIT7_SORBI, C5XLK0_SORBI, C5XTL8_SORBI, C5XTT9_SORBI, C5Y8W1_SORBI, C5YAD5_SORBI, C5YC17_SORBI, C5YC18_SORBI, C5YC21_SORBI, C5YC22_SORBI, C5YTW1_SORBI, C5YUQ8_SORBI, C5YWW3_SORBI, C5Z4Q6_SORBI, C5Z877_SORBI
Glycosyl hydrolase family 1: A0A194YIW7, A0A1B6P895, A0A1B6PLI8, A0A1B6PLK8, A0A1B6PM06, A0A1B6PM07, A0A1B6Q2K6, A0A1B6QDK6, A0A1B6QHZ6, A0A1B6QIM7, A0A1B6QPP0, A0A1B6QPP7, A0A1W0VUL3, A0A1W0W7N5, A0A1Z5RDX2, A0A1Z5RE31, A0A1Z5REE0, A0A1Z5RKV2, C5WNS8_SORBI, C5WNT0_SORBI, C5WR45_SORBI, C5X143_SORBI, C5X3X5_SORBI, C5XFD2_SORBI, C5XIT7_SORBI, C5XTL8_SORBI, C5Y8W1_SORBI, C5YAD5_SORBI, C5YC17_SORBI, C5YC18_SORBI, C5YC21_SORBI, C5YC22_SORBI, C5YTW1_SORBI, C5YUQ8_SORBI, C5YWW3_SORBI, C5Z4Q6_SORBI, C5Z877_SORBI
Glycosyl hydrolase family 1: A0A194YIW7, A0A1B6P895, A0A1B6PLI8, A0A1B6PLK8, A0A1B6PM06, A0A1B6PM07, A0A1B6Q2K6, A0A1B6QDK6, A0A1B6QIM7, A0A1B6QPP0, A0A1B6QPP7, A0A1W0VUL3, A0A1W0W7N5, A0A1Z5RDX2, A0A1Z5RE31, A0A1Z5REE0, C5WNS8_SORBI, C5WNT0_SORBI, C5WR45_SORBI, C5X3X5_SORBI, C5XFD2_SORBI, C5XIT7_SORBI, C5Y8W1_SORBI, C5YAD5_SORBI, C5YC17_SORBI, C5YC18_SORBI, C5YC21_SORBI, C5YC22_SORBI, C5YTW1_SORBI, C5YWW3_SORBI, C5Z4Q6_SORBI, C5Z877_SORBI
RNA recognition motif: A0A194YNG5, A0A194YR69, A0A1B6PLI3, A0A1B6PMW1, A0A1B6PQU6, A0A1B6Q841, A0A1B6QCZ3, A0A1B6QEI5, A0A1B6QFH6, A0A1B6QHS8, A0A1B6QIU5, A0A1B6QKD1, A0A1B6QM69, A0A1B6QP76, A0A1W0VS33, A0A1W0VV56, A0A1Z5RHT3, A0A1Z5RJJ1, A0A1Z5RP40, C5WNL3_SORBI, C5WNX0_SORBI, C5WPC9_SORBI, C5WXU5_SORBI, C5X377_SORBI, C5X734_SORBI, C5X8R1_SORBI, C5XAW4_SORBI, C5XB79_SORBI, C5XC00_SORBI, C5XCH7_SORBI, C5XCI6_SORBI, C5XG78_SORBI, C5XJF1_SORBI, C5XR18_SORBI, C5XRD1_SORBI, C5XVU6_SORBI, C5XYF2_SORBI, C5Y6G8_SORBI, C5Y8K9_SORBI, C5YB46_SORBI, C5YFZ4_SORBI, C5YIB3_SORBI, C5YIF0_SORBI, C5YIU6_SORBI, C5YKL5_SORBI, C5YN17_SORBI, C5YSY6_SORBI, C5YX95_SORBI, C5Z4R7_SORBI, C5Z665_SORBI
Glycosyl hydrolase family 1: A0A194YIW7, A0A1B6P895, A0A1B6PLI8, A0A1B6PLK8, A0A1B6PM06, A0A1B6PM07, A0A1B6QDK6, A0A1B6QIM7, A0A1W0VUL3, A0A1W0W7N5, A0A1Z5RDX2, A0A1Z5RE31, A0A1Z5REE0, C5WNS8_SORBI, C5WNT0_SORBI, C5X3X5_SORBI, C5XFD2_SORBI, C5YAD5_SORBI, C5YC17_SORBI, C5YC18_SORBI, C5YC21_SORBI, C5YC22_SORBI, C5YTW1_SORBI, C5YWW3_SORBI, C5Z4Q6_SORBI, C5Z877_SORBI
Glycosyl hydrolase family 1: A0A1B6P895, A0A1B6PLI8, A0A1B6PLK8, A0A1B6PM07, A0A1B6QDK6, A0A1W0VUL3, A0A1W0W7N5, A0A1Z5RDX2, A0A1Z5RE31, A0A1Z5REE0, C5WNS8_SORBI, C5WNT0_SORBI, C5X3X5_SORBI, C5XFD2_SORBI, C5YC17_SORBI, C5YC21_SORBI, C5YC22_SORBI, C5YTW1_SORBI, C5YWW3_SORBI, C5Z4Q6_SORBI, C5Z877_SORBI
Glycosyl hydrolase family 1: A0A1B6P895, A0A1B6QDK6, A0A1W0VUL3, A0A1W0W7N5, A0A1Z5RDX2, A0A1Z5RE31, C5WNT0_SORBI, C5X3X5_SORBI, C5XFD2_SORBI, C5YC21_SORBI, C5YC22_SORBI, C5YTW1_SORBI, C5YWW3_SORBI, C5Z4Q6_SORBI, C5Z877_SORBI
Glycosyl hydrolase family 1: A0A1B6QDK6, A0A1Z5RDX2, A0A1Z5RE31, C5WNT0_SORBI, C5X3X5_SORBI, C5XFD2_SORBI, C5YC21_SORBI, C5YTW1_SORBI, C5YWW3_SORBI, C5Z4Q6_SORBI
Glycoside hydrolase family 1, active site, and Glycosyl hydrolase family 1: C5WNT0_SORBI, C5YC21_SORBI, C5YTW1_SORBI, C5YWW3_SORBI, C5Z4Q6_SORBI
RNA recognition motif: A0A194YNG5, A0A194YR69, A0A1B6PLI3, A0A1B6PMW1, A0A1B6PQU6, A0A1B6Q841, A0A1B6QEI5, A0A1B6QFH6, A0A1B6QHS8, A0A1B6QIU5, A0A1B6QKD1, A0A1B6QP76, A0A1W0VS33, A0A1W0VV56, A0A1Z5RHT3, A0A1Z5RJJ1, A0A1Z5RP40, C5WNL3_SORBI, C5WNX0_SORBI, C5WPC9_SORBI, C5X377_SORBI, C5X734_SORBI, C5X8R1_SORBI, C5XAW4_SORBI, C5XC00_SORBI, C5XCH7_SORBI, C5XCI6_SORBI, C5XG78_SORBI, C5XJF1_SORBI, C5XR18_SORBI, C5XRD1_SORBI, C5XVU6_SORBI, C5XYF2_SORBI, C5Y6G8_SORBI, C5Y8K9_SORBI, C5YB46_SORBI, C5YFZ4_SORBI, C5YIB3_SORBI, C5YIF0_SORBI, C5YIU6_SORBI, C5YKL5_SORBI, C5YN17_SORBI, C5YX95_SORBI, C5Z4R7_SORBI, C5Z665_SORBI
RNA recognition motif: A0A194YNG5, A0A194YR69, A0A1B6PLI3, A0A1B6PMW1, A0A1B6PQU6, A0A1B6Q841, A0A1B6QEI5, A0A1B6QFH6, A0A1B6QHS8, A0A1B6QIU5, A0A1B6QKD1, A0A1B6QP76, A0A1W0VS33, A0A1W0VV56, A0A1Z5RHT3, A0A1Z5RJJ1, A0A1Z5RP40, C5WNL3_SORBI, C5WNX0_SORBI, C5WPC9_SORBI, C5X377_SORBI, C5X734_SORBI, C5X8R1_SORBI, C5XC00_SORBI, C5XCH7_SORBI, C5XCI6_SORBI, C5XG78_SORBI, C5XJF1_SORBI, C5XRD1_SORBI, C5XVU6_SORBI, C5XYF2_SORBI, C5Y6G8_SORBI, C5YB46_SORBI, C5YFZ4_SORBI, C5YIU6_SORBI, C5YKL5_SORBI, C5YN17_SORBI, C5YX95_SORBI, C5Z4R7_SORBI, C5Z665_SORBI
RNA recognition motif: A0A194YNG5, A0A194YR69, A0A1B6PMW1, A0A1B6PQU6, A0A1B6Q841, A0A1B6QEI5, A0A1B6QFH6, A0A1B6QIU5, A0A1B6QP76, A0A1W0VS33, A0A1W0VV56, A0A1Z5RHT3, A0A1Z5RJJ1, A0A1Z5RP40, C5WNL3_SORBI, C5WNX0_SORBI, C5WPC9_SORBI, C5X377_SORBI, C5X734_SORBI, C5X8R1_SORBI, C5XCI6_SORBI, C5XG78_SORBI, C5XRD1_SORBI, C5XVU6_SORBI, C5XYF2_SORBI, C5Y6G8_SORBI, C5YFZ4_SORBI, C5YKL5_SORBI, C5YN17_SORBI, C5YX95_SORBI, C5Z4R7_SORBI, C5Z665_SORBI
Mixed, incl. mRNA 3-UTR binding, and Positive regulation of mRNA processing: A0A194YNG5, A0A194YR69, A0A1B6PMW1, A0A1B6PQU6, A0A1B6Q841, A0A1B6QEI5, A0A1B6QFH6, A0A1B6QP76, A0A1W0VS33, A0A1W0VV56, A0A1Z5RHT3, A0A1Z5RJJ1, C5WNL3_SORBI, C5WNX0_SORBI, C5WPC9_SORBI, C5X377_SORBI, C5X8R1_SORBI, C5XCI6_SORBI, C5XRD1_SORBI, C5XVU6_SORBI, C5XYF2_SORBI, C5Y6G8_SORBI, C5YN17_SORBI, C5YX95_SORBI, C5Z4R7_SORBI, C5Z665_SORBI
Mixed, incl. Positive regulation of mRNA processing, and mRNA 3-UTR binding: A0A194YNG5, A0A194YR69, A0A1B6PMW1, A0A1B6PQU6, A0A1B6QFH6, A0A1B6QP76, A0A1W0VS33, A0A1W0VV56, A0A1Z5RHT3, C5WNL3_SORBI, C5WNX0_SORBI, C5WPC9_SORBI, C5X8R1_SORBI, C5XCI6_SORBI, C5XRD1_SORBI, C5XVU6_SORBI, C5Y6G8_SORBI, C5YX95_SORBI
GMC oxidoreductase, and Serine carboxypeptidases, histidine active site: A0A194YSZ1, A0A1B6PTD7, A0A1W0VU64, C5WSW8_SORBI, C5Y6E0_SORBI
Mixed, incl. Positive regulation of mRNA processing, and mRNA 3-UTR binding: A0A194YNG5, A0A194YR69, A0A1B6PQU6, A0A1B6QFH6, A0A1B6QP76, A0A1W0VS33, A0A1W0VV56, C5WNX0_SORBI, C5WPC9_SORBI, C5X8R1_SORBI, C5XCI6_SORBI, C5Y6G8_SORBI
Mixed, incl. Beta-D-xylosidase, and Zinc/iron permease, fungal/plant: SORBI_K021600, A0A194YJQ7, A0A1B6PDM4, A0A1W0W1Z0, A0A1Z5R6N3, A0A1Z5RKN8, C5WPV2_SORBI, C5WXT3_SORBI, C5X487_SORBI, C5XYP5_SORBI, C5YCL4_SORBI, C5YG47_SORBI, C5YUE6_SORBI, C5YUZ2_SORBI, C5Z1K6_SORBI, C5Z7T6_SORBI, Sb0010s010920, Sb0010s012040
Arabinan catabolic process, and Root hair elongation: SORBI_K021600, A0A1B6PDM4, C5WPV2_SORBI, C5X487_SORBI, C5XYP5_SORBI, C5YUZ2_SORBI, Sb0010s010920, Sb0010s012040
Mixed, incl. Positive regulation of mRNA processing, and mRNA 3-UTR binding: A0A194YNG5, A0A194YR69, A0A1B6QFH6, A0A1W0VV56, C5WNX0_SORBI, C5X8R1_SORBI, C5XCI6_SORBI
Mixed, incl. Regulation of MAP kinase activity, and Zinc/iron permease, fungal/plant: A0A194YJQ7, A0A1W0W1Z0, C5WXT3_SORBI, C5YG47_SORBI, C5YUE6_SORBI, C5Z1K6_SORBI, C5Z7T6_SORBI
deSUMOylase activity, and PPPDE peptidase domain: A0A194YP40, A0A194YP72, A0A1B6P7I2, A0A1B6P969, A0A1B6PBZ7, A0A1B6PDE7, A0A1B6PHP3, A0A1B6PR78, A0A1B6PRE8, A0A1B6PRH7, A0A1B6Q152, A0A1B6Q708, A0A1B6QG71, A0A1B6QH25, A0A1B6QI52, A0A1B6QKA6, A0A1B6QMB2, A0A1W0VXJ2, A0A1W0W560, A0A1W0W566, A0A1W0W881, A0A1Z5R2V9, A0A1Z5R3I0, A0A1Z5R548, A0A1Z5R738, A0A1Z5R7W9, A0A1Z5R8L2, A0A1Z5RA80, A0A1Z5RB03, A0A1Z5RBD3, A0A1Z5RCJ6, A0A1Z5RCS5, A0A1Z5RD62, A0A1Z5REC3, A0A1Z5RI55, A0A1Z5RM31, A0A1Z5RM76, A0A1Z5RPU0, A0A1Z5S708, A0A1Z5S7K5, A0A1Z5S959, C5WNP0_SORBI, C5WRT9_SORBI, C5WTV7_SORBI, C5WUF8_SORBI, C5WVE6_SORBI, C5WYF1_SORBI, C5X0N0_SORBI, C5X451_SORBI, C5XJX8_SORBI, C5XRZ7_SORBI, C5XTU5_SORBI, C5XVT5_SORBI, C5Y1W9_SORBI, C5Y3Z4_SORBI, C5YBU8_SORBI, C5YBV0_SORBI, C5YXI7_SORBI
deSUMOylase activity, and PPPDE peptidase domain: A0A194YP40, A0A1B6P7I2, A0A1B6P969, A0A1B6PBZ7, A0A1B6PHP3, A0A1B6PR78, A0A1B6PRE8, A0A1B6PRH7, A0A1B6Q152, A0A1B6Q708, A0A1B6QG71, A0A1B6QH25, A0A1B6QI52, A0A1B6QKA6, A0A1B6QMB2, A0A1W0VXJ2, A0A1W0W560, A0A1W0W566, A0A1W0W881, A0A1Z5R2V9, A0A1Z5R3I0, A0A1Z5R548, A0A1Z5R738, A0A1Z5R7W9, A0A1Z5R8L2, A0A1Z5RA80, A0A1Z5RCJ6, A0A1Z5RCS5, A0A1Z5RD62, A0A1Z5REC3, A0A1Z5RI55, A0A1Z5RM31, A0A1Z5RM76, A0A1Z5RPU0, A0A1Z5S708, A0A1Z5S7K5, A0A1Z5S959, C5WNP0_SORBI, C5WRT9_SORBI, C5WTV7_SORBI, C5WUF8_SORBI, C5WYF1_SORBI, C5X0N0_SORBI, C5X451_SORBI, C5XJX8_SORBI, C5XRZ7_SORBI, C5XTU5_SORBI, C5XVT5_SORBI, C5Y1W9_SORBI, C5Y3Z4_SORBI, C5YBU8_SORBI, C5YBV0_SORBI, C5YXI7_SORBI
deSUMOylase activity, and PPPDE peptidase domain: A0A194YP40, A0A1B6P7I2, A0A1B6P969, A0A1B6PBZ7, A0A1B6PHP3, A0A1B6PR78, A0A1B6PRE8, A0A1B6PRH7, A0A1B6Q152, A0A1B6Q708, A0A1B6QG71, A0A1B6QH25, A0A1B6QI52, A0A1B6QKA6, A0A1B6QMB2, A0A1W0VXJ2, A0A1W0W560, A0A1W0W566, A0A1W0W881, A0A1Z5R2V9, A0A1Z5R738, A0A1Z5R7W9, A0A1Z5R8L2, A0A1Z5RA80, A0A1Z5RCS5, A0A1Z5RD62, A0A1Z5REC3, A0A1Z5RI55, A0A1Z5RM31, A0A1Z5RPU0, A0A1Z5S708, A0A1Z5S7K5, A0A1Z5S959, C5WNP0_SORBI, C5WRT9_SORBI, C5WTV7_SORBI, C5WUF8_SORBI, C5WYF1_SORBI, C5X0N0_SORBI, C5X451_SORBI, C5XJX8_SORBI, C5XRZ7_SORBI, C5XVT5_SORBI, C5Y1W9_SORBI, C5Y3Z4_SORBI, C5YBU8_SORBI, C5YBV0_SORBI, C5YXI7_SORBI
deSUMOylase activity, and PPPDE peptidase domain: A0A1B6P7I2, A0A1B6P969, A0A1B6PBZ7, A0A1B6PHP3, A0A1B6PRE8, A0A1B6PRH7, A0A1B6Q152, A0A1B6Q708, A0A1B6QG71, A0A1B6QI52, A0A1B6QKA6, A0A1B6QMB2, A0A1W0VXJ2, A0A1W0W560, A0A1W0W566, A0A1W0W881, A0A1Z5R2V9, A0A1Z5R738, A0A1Z5R7W9, A0A1Z5R8L2, A0A1Z5RA80, A0A1Z5RCS5, A0A1Z5RD62, A0A1Z5REC3, A0A1Z5RI55, A0A1Z5RM31, A0A1Z5S708, A0A1Z5S959, C5WNP0_SORBI, C5WRT9_SORBI, C5WTV7_SORBI, C5WUF8_SORBI, C5WYF1_SORBI, C5X0N0_SORBI, C5X451_SORBI, C5XJX8_SORBI, C5XRZ7_SORBI, C5XVT5_SORBI, C5Y1W9_SORBI, C5Y3Z4_SORBI, C5YBU8_SORBI, C5YBV0_SORBI, C5YXI7_SORBI
Mixed, incl. deSUMOylase activity, and PPPDE peptidase domain: A0A1B6P969, A0A1B6PBZ7, A0A1B6PHP3, A0A1B6PRE8, A0A1B6PRH7, A0A1B6Q708, A0A1B6QG71, A0A1B6QKA6, A0A1B6QMB2, A0A1W0VXJ2, A0A1W0W560, A0A1W0W566, A0A1W0W881, A0A1Z5R738, A0A1Z5R7W9, A0A1Z5R8L2, A0A1Z5RCS5, A0A1Z5RD62, A0A1Z5REC3, A0A1Z5RI55, A0A1Z5RM31, A0A1Z5S708, A0A1Z5S959, C5WNP0_SORBI, C5WRT9_SORBI, C5WTV7_SORBI, C5WUF8_SORBI, C5WYF1_SORBI, C5X0N0_SORBI, C5X451_SORBI, C5XJX8_SORBI, C5XRZ7_SORBI, C5XVT5_SORBI, C5Y1W9_SORBI, C5Y3Z4_SORBI, C5YBU8_SORBI, C5YBV0_SORBI, C5YXI7_SORBI
Mixed, incl. deSUMOylase activity, and STELLO-like: A0A1B6PBZ7, A0A1B6PHP3, A0A1B6PRH7, A0A1B6Q708, A0A1W0VXJ2, A0A1W0W560, A0A1W0W566, A0A1W0W881, A0A1Z5R7W9, A0A1Z5RCS5, A0A1Z5RD62, A0A1Z5REC3, A0A1Z5RI55, A0A1Z5RM31, A0A1Z5S959, C5WRT9_SORBI, C5X451_SORBI, C5Y3Z4_SORBI, C5YBU8_SORBI, C5YBV0_SORBI, C5YXI7_SORBI
Mixed, incl. STELLO-like, and Isocitrate lyase family: A0A1B6PBZ7, A0A1B6PHP3, A0A1B6PRH7, A0A1B6Q708, A0A1W0VXJ2, A0A1W0W560, A0A1W0W881, A0A1Z5R7W9, A0A1Z5RCS5, A0A1Z5S959, C5WRT9_SORBI, C5X451_SORBI, C5Y3Z4_SORBI, C5YBU8_SORBI, C5YBV0_SORBI, C5YXI7_SORBI
Mixed, incl. Isocitrate lyase family, and NEDD8-specific protease 1/2-like: A0A1B6Q708, A0A1W0W560, A0A1W0W881, A0A1Z5RCS5, C5Y3Z4_SORBI, C5YBU8_SORBI, C5YBV0_SORBI
SUMO-specific endopeptidase activity, and deSUMOylase activity: A0A1B6PHP3, A0A1B6PRH7, A0A1W0VXJ2, A0A1Z5R7W9, A0A1Z5S959
Mixed, incl. PPPDE peptidase domain, and NEDD8-specific protease 1/2-like: A0A1B6PRE8, A0A1B6QG71, A0A1B6QKA6, A0A1B6QMB2, A0A1Z5R738, A0A1Z5R8L2, C5WNP0_SORBI, C5WTV7_SORBI, C5WUF8_SORBI, C5WYF1_SORBI, C5X0N0_SORBI, C5XJX8_SORBI, C5XVT5_SORBI, C5Y1W9_SORBI
Mixed, incl. NEDD8-specific protease 1/2-like, and PPPDE peptidase domain: A0A1B6PRE8, A0A1B6QG71, A0A1Z5R738, C5WTV7_SORBI, C5X0N0_SORBI
PPPDE peptidase domain, and Serine carboxypeptidases, histidine active site: A0A1B6QKA6, C5WYF1_SORBI, C5XJX8_SORBI, C5XVT5_SORBI, C5Y1W9_SORBI
